16S rRNA modification in Abyssicoccus albus S31

Genome GCF_001989575.1 (Bacilli); 11 of 16 orthologous groups present.

- RsmA, 16S rRNA A1518 and A1519 N6-dimethyltransferase RsmA/KsgA/DIM1 (COG0030; EC 2.1.1.182): BVH56_RS08520 (WP_077141018.1, 294 aa), BVH56_RS08720 (WP_077141051.1, 245 aa)
- RsmB, 16S rRNA C967 or C1407 C5-methylase, RsmB/RsmF family (COG0144; EC 2.1.1.176): BVH56_RS05170 (WP_077140426.1, 430 aa)
- RsmC, 16S rRNA G1207 or 23S rRNA G1835 methylase RsmC/RlmG (COG2813; EC 2.1.1.172;EC 2.1.1.174): BVH56_RS07955 (WP_077140927.1, 202 aa)
- RsmD, 16S rRNA G966 N2-methylase RsmD (COG0742; EC 2.1.1.171): BVH56_RS05370 (WP_077140465.1, 192 aa)
- RsmE, 16S rRNA U1498 N3-methylase RsmE (COG1385; EC 2.1.1.193): BVH56_RS09275 (WP_083705833.1, 131 aa), BVH56_RS09280 (WP_161485364.1, 122 aa)
- RsmG, 16S rRNA G527 N7-methylase RsmG (COG0357; EC 2.1.1.170): BVH56_RS08850 (WP_077141073.1, 236 aa)
- RmsH, 16S rRNA C1402 N4-methylase RsmH (COG0275; EC 2.1.1.199): BVH56_RS05335 (WP_077140458.1, 312 aa)
- RsmI, 16S rRNA C1402 (ribose-2'-O) methylase RsmI (COG0313; EC 2.1.1.198): BVH56_RS08545 (WP_077141023.1, 275 aa)
- RimM, 16S rRNA maturation factor RimM (COG0806): BVH56_RS05040 (WP_077140403.1, 166 aa)
- RsuA, 16S rRNA U516 or 23S rRNA U2605 pseudouridylate synthase RsuA (COG1187; EC 5.4.99.19): BVH56_RS03965 (WP_077140212.1, 240 aa), BVH56_RS06070 (WP_077140593.1, 229 aa)
- YbeY, 16S rRNA maturation RNase YbeY (COG0319): BVH56_RS03530 (WP_077140134.1, 152 aa)
Not found in this genome: IMP4 (COG2136), Nop10 (COG2260), Tsr3 (COG2042), GAR1 (COG3277), RlmE (COG0293)
